AGORA2 Turicibacter sanguinis ERR2230131: Vitamin B12 metabolism
Organism: Turicibacter sanguinis ERR2230131
17 reactions and 8 genes.

- ATP + Cobinamide + H+ <=> Adenosyl cobinamide + triphosphate(5-) in the cytosol. Cobinamide adenyltransferase (EC 2.5.1.17), encoded by ERR2230131.contigs.RAST.CDS.895.
- Adenosyl cobinamide + ATP => Adenosyl cobinamide phosphate + ADP + H+ in the cytosol. Adenosyl cobinamide kinase (EC 2.7.1.156), encoded by ERR2230131.contigs.RAST.CDS.894.
- Adenosyl cobinamide phosphate + GTP + H+ => Adenosine-GDP-cobinamide + Diphosphate in the cytosol. Adenosyl cobinamide phosphate guanyltransferase (EC 2.7.1.156), encoded by ERR2230131.contigs.RAST.CDS.894.
- Adenosine-GDP-cobinamide + N1-(alpha-D-ribosyl)-5,6-dimethylbenzimidazole => Adenosylcobalamin + GMP + H+ in the cytosol. Adenosylcobalamin 5-phosphate synthase (EC 3.1.3.73), encoded by ERR2230131.contigs.RAST.CDS.893.
- Adenosyl cobinamide + GTP => Adenosyl cobinamide phosphate + GDP + H+ in the cytosol. Adenosyl cobinamide kinase (GTP) (EC 2.7.1.156), encoded by ERR2230131.contigs.RAST.CDS.894.
- 2 S-Adenosyl-L-methionine + Coproporphyrinogen III => 2 CO2 + 2 5-Deoxyadenosine + 2 L-methionine + Protoporphyrinogen IX in the cytosol. Oxygen Independent coproporphyrinogen-III oxidase (EC 1.3.99.22), no gene assigned.
- ATP + Cob(I)yrinate a,c diamide + H+ => Adenosyl cobyrinate diamide + triphosphate(5-) in the cytosol. cob(I)yrinic acid a,c-diamide adenosyltransferase (EC 2.5.1.17), encoded by ERR2230131.contigs.RAST.CDS.895.
- Adenosyl cobyrinate diamide + 4 ATP + 4 L-glutamine + 4 H2O => adenosyl-cobyric acid + 4 ADP + 4 L-glutamate + 4 H+ + 4 phosphate in the cytosol. adenosylcobyric acid synthase (glutamine-hydrolysing) (EC 6.3.5.10), encoded by ERR2230131.contigs.RAST.CDS.882.
- adenosyl-cobyric acid + 1-Aminopropan-2-ol + ATP => Adenosyl cobinamide + ADP + H+ + phosphate in the cytosol. adenosylcobinamide-phosphate synthase (EC 6.3.1.10), encoded by ERR2230131.contigs.RAST.CDS.890.
- adenosyl-cobyric acid + D-1-Aminopropan-2-ol O-phosphate + ATP => Adenosyl cobinamide phosphate + ADP + H+ + phosphate in the cytosol. adenosylcobinamide-phosphate synthase (EC 6.3.1.10), encoded by ERR2230131.contigs.RAST.CDS.890.
- N1-(5-Phospho-alpha-D-ribosyl)-5,6-dimethylbenzimidazole + H2O => phosphate + N1-(alpha-D-ribosyl)-5,6-dimethylbenzimidazole in the cytosol. alpha-ribazole 5-phosphate phosphatase (EC 3.1.3.-), no gene assigned.
- H+ + L-Threonine O-3-phosphate => D-1-Aminopropan-2-ol O-phosphate + CO2 in the cytosol. threonine-phosphate decarboxylase (EC 4.1.1.81), encoded by ERR2230131.contigs.RAST.CDS.889.
- S-Adenosyl-L-methionine + Uroporphyrinogen III <=> S-Adenosyl-L-homocysteine + H+ + Precorrin 1 in the cytosol. S adenosyl L methionine uroporphyrinogen III C methyltransferase, encoded by ERR2230131.contigs.RAST.CDS.2546.
- S-Adenosyl-L-methionine + Precorrin 1 <=> S-Adenosyl-L-homocysteine + dihydrosirohydrochlorin in the cytosol. S adenosyl L methionine precorrin 1 C methyltransferase, encoded by ERR2230131.contigs.RAST.CDS.2546.
- dihydrosirohydrochlorin + NAD+ => H+ + NADH + sirohydrochlorin in the cytosol. sirohydrochlorin dehydrogenase (NAD) (EC 1.3.1.76, 2.1.1.107), no gene assigned.
- Co2+ + sirohydrochlorin => cobalt-precorrin 2 + H+ in the cytosol. sirohydrochlorin cobaltochelatase, irreversible (EC 4.99.1.3), encoded by ERR2230131.contigs.RAST.CDS.2548.
- Fe2+ + sirohydrochlorin => 3 H+ + Siroheme in the cytosol. sirohydrochlorin ferrochelatase (EC 2.1.1.107, 1.3.1.76, 4.99.1.4), encoded by ERR2230131.contigs.RAST.CDS.2548.